# Lipid metabolism > lipid degradation > triacylglycerol lipase activities > diacyl-/triacylglycerol lipase activities > lipase (ATGL)

Organism: Amborella trichopoda
Source: MapMan bin assignment (PLAZA 5.0)

Genes assigned to this bin (1):
- ATR0684G093

Identifier: 5.7.1.2.4
Parent bin: Lipid metabolism > lipid degradation > triacylglycerol lipase activities > diacyl-/triacylglycerol lipase activities
